Protein glycosylation in Wickerhamiella sorbophila

Class: Protein modification. Proteins placed by automatic annotation (unreviewed entries).

Member: UDP-N-acetylglucosamine--dolichyl-phosphate N-acetylglucosaminephosphotransferase (EC 2.7.8.15). Genes: B9G98_00419 (A0A2T0FCY5)
  a di-trans,poly-cis-dolichyl phosphate + UDP-N-acetyl-alpha-D-glucosamine = an N-acetyl-alpha-D-glucosaminyl-diphospho-di-trans,poly-cis-dolichol + UMP [RHEA:13289]
Member: dolichyl-phosphate-mannose--protein mannosyltransferase (EC 2.4.1.109). Genes: B9G98_04447 (A0A2T0FPB8)
  a di-trans,poly-cis-dolichyl beta-D-mannosyl phosphate + L-seryl-[protein] = 3-O-(alpha-D-mannosyl)-L-seryl-[protein] + a di-trans,poly-cis-dolichyl phosphate + H(+) [RHEA:17377]
  a di-trans,poly-cis-dolichyl beta-D-mannosyl phosphate + L-threonyl-[protein] = 3-O-(alpha-D-mannosyl)-L-threonyl-[protein] + a di-trans,poly-cis-dolichyl phosphate + H(+) [RHEA:53396]
Member: dolichyl-phosphate beta-D-mannosyltransferase (EC 2.4.1.83). Genes: B9G98_02590 (A0A2T0FJ07)
  a di-trans,poly-cis-dolichyl phosphate + GDP-alpha-D-mannose = a di-trans,poly-cis-dolichyl beta-D-mannosyl phosphate + GDP [RHEA:21184]
Member: dolichyl-diphosphooligosaccharide--protein glycotransferase (EC 2.4.99.18). Genes: B9G98_04646 (A0A2T0FPV4)
  a di-trans,poly-cis-dolichyl diphosphooligosaccharide + L-asparaginyl-[protein] = N(4)-(oligosaccharide-(1->4)-N-acetyl-beta-D-glucosaminyl-(1->4)-N-acetyl-beta-D-glucosaminyl)-L-asparaginyl-[protein] + a di-trans,poly-cis-dolichyl diphosphate + H(+) [RHEA:22980]
Member: GDP-Man:Man1GlcNAc2-PP-dolichol alpha-1,3-mannosyltransferase (EC 2.4.1.132); GDP-Man:Man2GlcNAc2-PP-dolichol alpha-1,6-mannosyltransferase (EC 2.4.1.257). Genes: B9G98_00862 (A0A2T0FE17)
  a beta-D-Man-(1->4)-beta-D-GlcNAc-(1->4)-alpha-D-GlcNAc-diphospho-di-trans,poly-cis-dolichol + GDP-alpha-D-mannose = an alpha-D-Man-(1->3)-beta-D-Man-(1->4)-beta-D-GlcNAc-(1->4)-alpha-D-GlcNAc-diphospho-di-trans,poly-cis-dolichol + GDP + H(+) [RHEA:29515]
  an alpha-D-Man-(1->3)-beta-D-Man-(1->4)-beta-D-GlcNAc-(1->4)-alpha-D-GlcNAc-diphospho-di-trans,poly-cis-dolichol + GDP-alpha-D-mannose = an alpha-D-Man-(1->3)-[alpha-D-Man-(1->6)]-beta-D-Man-(1->4)-beta-D-GlcNAc-(1->4)-alpha-D-GlcNAc-diphospho-di-trans,poly-cis-dolichol + GDP + H(+) [RHEA:29519]
Member: GDP-Man:Man3GlcNAc2-PP-dolichol alpha-1,2-mannosyltransferase (EC 2.4.1.131). Genes: B9G98_03551 (A0A2T0FLR3)
  an alpha-D-Man-(1->3)-[alpha-D-Man-(1->6)]-beta-D-Man-(1->4)-beta-D-GlcNAc-(1->4)-alpha-D-GlcNAc-diphospho-di-trans,poly-cis-dolichol + 2 GDP-alpha-D-mannose = an alpha-D-Man-(1->2)-alpha-D-Man-(1->2)-alpha-D-Man-(1->3)-[alpha-D-Man-(1->6)]-beta-D-Man-(1->4)-beta-D-GlcNAc-(1->4)-alpha-D-GlcNAc-diphospho-di-trans,poly-cis-dolichol + 2 GDP + 2 H(+) [RHEA:29523]
Member: dolichyl-P-Man:Man5GlcNAc2-PP-dolichol alpha-1,3-mannosyltransferase (EC 2.4.1.258). Genes: B9G98_00873 (A0A2T0FE21)
  an alpha-D-Man-(1->2)-alpha-D-Man-(1->2)-alpha-D-Man-(1->3)-[alpha-D-Man-(1->6)]-beta-D-Man-(1->4)-beta-D-GlcNAc-(1->4)-alpha-D-GlcNAc-diphospho-di-trans,poly-cis-dolichol + a di-trans,poly-cis-dolichyl beta-D-mannosyl phosphate = an alpha-D-Man-(1->2)-alpha-D-Man-(1->2)-alpha-D-Man-(1->3)-[alpha-D-Man-(1->3)-alpha-D-Man-(1->6)]-beta-D-Man-(1->4)-beta-D-GlcNAc-(1->4)-alpha-D-GlcNAc-diphospho-di-trans,poly-cis-dolichol + a di-trans,poly-cis-dolichyl phosphate + H(+) [RHEA:29527]
Member: dolichyl-P-Man:Man7GlcNAc2-PP-dolichol alpha-1,6-mannosyltransferase (EC 2.4.1.260). Genes: B9G98_03980 (A0A2T0FN09)
  an alpha-D-Man-(1->2)-alpha-D-Man-(1->2)-alpha-D-Man-(1->3)-[alpha-D-Man-(1->2)-alpha-D-Man-(1->3)-alpha-D-Man-(1->6)]-beta-D-Man-(1->4)-beta-D-GlcNAc-(1->4)-alpha-D-GlcNAc-diphospho-di-trans,poly-cis-dolichol + a di-trans,poly-cis-dolichyl beta-D-mannosyl phosphate = an alpha-D-Man-(1->2)-alpha-D-Man-(1->2)-alpha-D-Man-(1->3)-[alpha-D-Man-(1->2)-alpha-D-Man-(1->3)-[alpha-D-Man-(1->6)]-alpha-D-Man-(1->6)]-beta-D-Man-(1->4)-beta-D-GlcNAc-(1->4)-alpha-D-GlcNAc-diphospho-di-trans,poly-cis-dolichol + a di-trans,poly-cis-dolichyl phosphate + H(+) [RHEA:29535]
Member: dolichyl-P-Glc:Glc2Man9GlcNAc2-PP-dolichol alpha-1,2-glucosyltransferase (EC 2.4.1.256). Genes: B9G98_01586 (A0A2T0FG45)
  an alpha-D-Glc-(1->3)-alpha-D-Glc-(1->3)-alpha-D-Man-(1->2)-alpha-D-Man-(1->2)-alpha-D-Man-(1->3)-[alpha-D-Man-(1->2)-alpha-D-Man-(1->3)-[alpha-D-Man-(1->2)-alpha-D-Man-(1->6)]-alpha-D-Man-(1->6)]-beta-D-Man-(1->4)-beta-D-GlcNAc-(1->4)-alpha-D-GlcNAc-diphospho-di-trans,poly-cis-dolichol + a di-trans,poly-cis-dolichyl beta-D-glucosyl phosphate = a alpha-D-Glc-(1->2)-alpha-D-Glc-(1->3)-alpha-D-Glc-(1->3)-alpha-D-Man-(1->2)-alpha-D-Man-(1->2)-alpha-D-Man-(1->3)-[alpha-D-Man-(1->2)-alpha-D-Man-(1->3)-[alpha-D-Man-(1->2)-alpha-D-Man-(1->6)]-alpha-D-Man-(1->6)]-beta-D-Man-(1->4)-beta-D-GlcNAc-(1->4)-alpha-D-GlcNAc-diphospho-di-trans,poly-cis-dolichol + a di-trans,poly-cis-dolichyl phosphate + H(+) [RHEA:29543]
Member: dolichyl-P-Glc:Glc1Man9GlcNAc2-PP-dolichol alpha-1,3-glucosyltransferase (EC 2.4.1.265). Genes: B9G98_00897 (A0A2T0FE82)
  an alpha-D-Glc-(1->3)-alpha-D-Man-(1->2)-alpha-D-Man-(1->2)-alpha-D-Man-(1->3)-[alpha-D-Man-(1->2)-alpha-D-Man-(1->3)-[alpha-D-Man-(1->2)-alpha-D-Man-(1->6)]-alpha-D-Man-(1->6)]-beta-D-Man-(1->4)-beta-D-GlcNAc-(1->4)-alpha-D-GlcNAc-diphospho-di-trans,poly-cis-dolichol + a di-trans,poly-cis-dolichyl beta-D-glucosyl phosphate = an alpha-D-Glc-(1->3)-alpha-D-Glc-(1->3)-alpha-D-Man-(1->2)-alpha-D-Man-(1->2)-alpha-D-Man-(1->3)-[alpha-D-Man-(1->2)-alpha-D-Man-(1->3)-[alpha-D-Man-(1->2)-alpha-D-Man-(1->6)]-alpha-D-Man-(1->6)]-beta-D-Man-(1->4)-beta-D-GlcNAc-(1->4)-alpha-D-GlcNAc-diphospho-di-trans,poly-cis-dolichol + a di-trans,poly-cis-dolichyl phosphate + H(+) [RHEA:31307]
Member: ditrans,polycis-polyprenyl diphosphate synthase [(2E,6E)-farnesyl diphosphate specific] (EC 2.5.1.87). Genes: B9G98_02172 (A0A2T0FHS7)
  n isopentenyl diphosphate + (2E,6E)-farnesyl diphosphate = a di-trans,poly-cis-polyprenyl diphosphate + n diphosphate [RHEA:53008]
Member: dolichyl-phosphate-mannose--protein mannosyltransferase (EC 2.4.1.109). Genes: B9G98_02223 (A0A2T0FHX7), B9G98_02875 (A0A2T0FJW1)
  a di-trans,poly-cis-dolichyl beta-D-mannosyl phosphate + L-threonyl-[protein] = 3-O-(alpha-D-mannosyl)-L-threonyl-[protein] + a di-trans,poly-cis-dolichyl phosphate + H(+) [RHEA:53396]
  a di-trans,poly-cis-dolichyl beta-D-mannosyl phosphate + L-seryl-[protein] = 3-O-(alpha-D-mannosyl)-L-seryl-[protein] + a di-trans,poly-cis-dolichyl phosphate + H(+) [RHEA:17377]
Other members. Genes: B9G98_00205 (A0A2T0FC96), B9G98_00990 (A0A2T0FEH4), B9G98_01165 (A0A2T0FEZ2), B9G98_01540 (A0A2T0FG17), B9G98_02224 (A0A2T0FHY1), B9G98_02316 (A0A2T0FIB6), B9G98_02460 (A0A2T0FIM9), B9G98_04406 (A0A2T0FP71), B9G98_04424 (A0A2T0FP88), B9G98_04550 (A0A2T0FPK8), B9G98_04542 (A0A2T0FPL1)
